A KEGG organism pathway
Organism: Cariama cristata (Red-legged seriema) (Eukaryotes > Animals > Birds > Cariamiformes)
Projected from a reference pathway through KEGG orthologs, so not all of it need apply to this organism.

Interactions and regulation (reference wiring, genes placed by orthology):
  Key: -> activation, -| inhibition, => induced expression, =| repressed expression, --- binding, -+- dissociation, ..> indirect effect, -/- lost interaction, ... state change.
  CDC42 -> PARD6A/PARD6B/PARD6G
  PARD6A/PARD6B/PARD6G --- PALS1; PRKCI/PRKCZ
  PRKCI/PRKCZ --- AMOT/AMOTL1
  PRKCI/PRKCZ -> LLGL2 (phosphorylation)
  AMOT/AMOTL1 -| ARHGAP17
  ARHGAP17 -| CDC42; RAC1
  LLGL2 --- DLG1; 104167193 [SCRIB]
  PALS1 --- MPP4; PATJ; MPDZ
  PATJ --- AMOT/AMOTL1
  MPDZ --- AMOT/AMOTL1
  PPP2R2A group (PPP2R2A, PPP2R2C, 104157855 [PPP2C], 104156436 [PPP2C], 104160628 [PPP2R2]) -| PRKCI/PRKCZ (dephosphorylation)
  NF2/104161795 [NF2] -| AMOT/AMOTL1
  CLDN12 group (CLDN12, CLDN18, CLDN20, CLDN14, CLDN34, CLDN11, CLDN1, CLDN16, CLDN10, 104164950 [CLDN], 104156021 [CLDN], 104166042 [CLDN], 104166927 [CLDN], 104167533 [CLDN], 104167535 [CLDN], 104163752 [CLDN]) --- CLDN12 group
  CLDN12 group --- TJP3; TJP1
  TJP3 --- PATJ
  TJP1 --- TJAP1
  TJP1 --- CGN
  JAM2/JAM3 --- JAM2/JAM3
  JAM2/JAM3 --- TJP1
  POPDC1 --- POPDC1
  POPDC1 --- TJP1
  RHOA -> GATA4
  GATA4 => CLDN12 group
  104159008 [MARVELD3] --- 104159008 [MARVELD3]
  104159008 [MARVELD3] -| MAP3K1
  MAP3K1 -> MAPK8/MAPK9/104165937 [JNK] (phosphorylation)
  MAPK8/MAPK9/104165937 [JNK] -> JUN (phosphorylation)
  JUN => 104168943 [CD1]
  CFTR --- TJP1; 104168056 [SLC9A3R1]
  TJP1 -| YBX3
  104168056 [SLC9A3R1] --- EZR/MSN/104160123 [RDX]
  EZR/MSN/104160123 [RDX] --- 104165364 [ACTB_G1]/104156725 [ACTB_G1]
  HSPA4 -| TJP1
  the complex of SYMPK + YBX3 -> CCND1
  the complex of SYMPK + YBX3 => PCNA
  the complex of SYMPK + YBX3 =| RUNX1
  MAPK8/MAPK9/104165937 [JNK] -> 104167078 [SRC]
  104167078 [SRC] -> TJP1 (phosphorylation)
  104155932 [PRKCE] -> EZR/MSN/104160123 [RDX] (phosphorylation)
  TJP1 --- CTTN/104166539 [CTTN]
  CTTN/104166539 [CTTN] --- ACTR2 group (ACTR2, ACTR3B, ARPC5L, ARPC5, ARPC3, ARPC2, 104160374 [ACTR3], 104159974 [ARPC1A_B]); 104165364 [ACTB_G1]/104156725 [ACTB_G1]; WHAMM
  the complex of ACTR2 group + 104165364 [ACTB_G1]/104156725 [ACTB_G1] + WHAMM --- ACTR2 group
  IGSF5 --- IGSF5
  104155623 [RAPGEF6] -> RAP1A
  RAP1A -> ITGB1 (indirect effect)
  PRKCI/PRKCZ --- PARD6A/PARD6B/PARD6G
  PRKCI/PRKCZ -> STK11 (phosphorylation)
  STK11 -> PRKAA1 group (PRKAA1, PRKAA2, PRKAB2, PRKAB1, PRKAG2) (phosphorylation)
  STK11 -> ARHGEF18
  ARHGEF18 -> RHOA
  ARHGEF18 --- PATJ
  RHOA -> ROCK1/ROCK2
  ROCK1/ROCK2 -> 104165863 [MYL2]
  PRKAA1 group -> 104165863 [MYL2] (phosphorylation, indirect effect)
  104165863 [MYL2] -> MYH11 group (MYH11, MYH9, 104155352 [MYH9s], 104161333 [MYL9], 104156804 [MYL12], 104169371 [MYL12])
  104165364 [ACTB_G1]/104156725 [ACTB_G1] --- 104166257 [ACTN1_4]
  104166257 [ACTN1_4] --- MICALL2
  MICALL2 --- RAB8B/104167328 [RAB8A]
  MARVELD2 --- MARVELD2
  MARVELD2 --- TJP1; 104161386 [TUBA] group (104161386 [TUBA], 104157665 [TUBA], 104169535 [TUBA], 104157911 [TUBA], 104158429 [TUBA], 104156303 [TUBA])
  104161386 [TUBA] group -> CDC42
  CDC42 -> WHAMM
  WHAMM --- ACTR2 group; 104165364 [ACTB_G1]/104156725 [ACTB_G1]
  ACTR2 group --- 104165364 [ACTB_G1]/104156725 [ACTB_G1]
  TJP1 --- 104161386 [TUBA] group
  AFDN --- TJP1; RAP1A
  TJP1 --- RAPGEF2
  RAPGEF2 -> RAP2C
  RAP2C -| RHOA

Genes:
  CLDN12 (104169346): claudin-12 [K06087]
  104164950: claudin-4-like [K06087]
  104156021: claudin-16-like [K06087]
  CLDN18 (104169385): claudin-18 isoform X1 [K06087]
  CLDN20 (104157908): claudin-20 [K06087]
  104166042: claudin-19-like [K06087]
  CLDN14 (104158738): claudin-14 [K06087]
  CLDN34 (104156206): claudin-3 [K06087]
  104166927: claudin-22-like [K06087]
  CLDN11 (104159522): claudin-11 [K06087]
  CLDN1 (104167459): claudin-1 [K06087]
  104167533: claudin-8-like [K06087]
  104167535: claudin-8-like [K06087]
  104163752: LOW QUALITY PROTEIN: claudin-2-like [K06087]
  CLDN16 (104168005): claudin-16 [K06087]
  CLDN10 (104164484): claudin-10 [K06087]
  JAM2 (104157666): junctional adhesion molecule B [K06735]
  JAM3 (104165184): junctional adhesion molecule C [K06785]
  POPDC1 (104160750): blood vessel epicardial substance [K21108]
  CDC42 (104169020): cell division control protein 42 homolog isoform X1 [K04393]
  PARD6A (104169604): partitioning defective 6 homolog alpha [K06093]
  PARD6B (104158683): partitioning defective 6 homolog beta [K06093]
  PARD6G (104159170): partitioning defective 6 homolog gamma [K06093]
  PALS1 (104163420): MAGUK p55 subfamily member 5 [K06091]
  MPP4 (104164028): MAGUK p55 subfamily member 4 [K21109]
  TJP3 (104162578): LOW QUALITY PROTEIN: tight junction protein ZO-3 [K06097]
  PATJ (104164381): inaD-like protein [K06092]
  MPDZ (104160380): multiple PDZ domain protein [K06095]
  PRKCZ (104168954): protein kinase C zeta type isoform X1 [K18952; EC 2.7.11.13]
  PRKCI (104160600): protein kinase C iota type [K06069; EC 2.7.11.13]
  AMOT (104166004): angiomotin [K16819]
  AMOTL1 (104162738): angiomotin-like protein 1 [K06104]
  ARHGAP17 (104165472): rho GTPase-activating protein 17 [K20638]
  RAC1 (104156445): ras-related C3 botulinum toxin substrate 1 [K04392]
  NF2 (104161034): merlin isoform X1 [K16684]
  104161795: merlin-like [K16684]
  LLGL2 (104161824): lethal(2) giant larvae protein homolog 2 [K06094]
  DLG1 (104159045): disks large homolog 1 [K12076]
  104167193: protein scribble homolog [K16175]
  104157855: serine/threonine-protein phosphatase 2A catalytic subunit beta isoform [K04382; EC 3.1.3.16]
  104156436: serine/threonine-protein phosphatase 2A catalytic subunit beta isoform-like [K04382; EC 3.1.3.16]
  104160628: serine/threonine-protein phosphatase 2A 55 kDa regulatory subunit B delta isoform [K04354]
  PPP2R2A (104156396): serine/threonine-protein phosphatase 2A 55 kDa regulatory subunit B alpha isoform [K04354]
  PPP2R2C (104163156): protein phosphatase 2, regulatory subunit B, gamma [K04354]
  TJP1 (104166821): tight junction protein ZO-1 isoform X1 [K05701]
  TJAP1 (104168945): tight junction-associated protein 1 isoform X1 [K06105]
  NEDD4 (104168299): E3 ubiquitin-protein ligase NEDD4 isoform X1 [K10591; EC 2.3.2.26]
  NEDD4L (104158955): E3 ubiquitin-protein ligase NEDD4-like [K13305; EC 2.3.2.26]
  CGN (104166666): cingulin [K21110]
  RHOA (104157861): transforming protein RhoA [K04513]
  GATA4 (104165922): transcription factor GATA-4 [K09183]
  104159008: MARVEL domain-containing protein 3-like [K21099]
  MAP3K1 (104157655): mitogen-activated protein kinase kinase kinase 1 [K04416; EC 2.7.11.25]
  MAPK8 (104168638): mitogen-activated protein kinase 8 isoform X1 [K04440; EC 2.7.11.24]
  104165937: mitogen-activated protein kinase 10 isoform X1 [K04440; EC 2.7.11.24]
  MAPK9 (104164462): mitogen-activated protein kinase 9 isoform X1 [K04440; EC 2.7.11.24]
  JUN (104166894): transcription factor AP-1 [K04448]
  104168943: antigen-presenting glycoprotein CD1d-like [K06448]
  CFTR (104161185): cystic fibrosis transmembrane conductance regulator [K05031; EC 5.6.1.6]
  YBX3 (104164909): Y-box-binding protein 3 [K06099]
  SYMPK (104158173): LOW QUALITY PROTEIN: symplekin [K06100]
  PCNA (104156298): proliferating cell nuclear antigen [K04802]
  CCND1 (104156601): G1/S-specific cyclin-D1 [K04503]
  RUNX1 (104169599): runt-related transcription factor 1 [K08367]
  HSPA4 (104154804): heat shock 70 kDa protein 4 [K09489]
  104168056: Na(+)/H(+) exchange regulatory cofactor NHE-RF1-like [K13365]
  EZR (104160312): ezrin isoform X1 [K08007]
  104160123: radixin [K05762]
  MSN (104155359): moesin [K05763]
  104155932: protein kinase C epsilon type-like [K18050; EC 2.7.11.13]
  104165364: actin, cytoplasmic type 5 isoform X1 [K05692]
  104156725: actin, cytoplasmic 1 isoform X1 [K05692]
  CACNA1D (104161553): LOW QUALITY PROTEIN: voltage-dependent L-type calcium channel subunit alpha-1D [K04851]
  104167078: proto-oncogene tyrosine-protein kinase Src-like [K05704; EC 2.7.10.2]
  104166539: hematopoietic lineage cell-specific protein-like [K06106]
  CTTN (104155277): src substrate cortactin [K06106]
  ACTR2 (104165216): actin-related protein 2 [K17260]
  104160374: actin-related protein 3 [K18584]
  ACTR3B (104168466): actin-related protein 3B [K18584]
  104159974: actin-related protein 2/3 complex subunit 1A [K05757]
  ARPC2 (104163356): actin-related protein 2/3 complex subunit 2 [K05758]
  ARPC3 (104167717): actin-related protein 2/3 complex subunit 3 [K05756]
  ARPC5L (104156696): actin-related protein 2/3 complex subunit 5-like protein [K05754]
  ARPC5 (104162322): actin-related protein 2/3 complex subunit 5 [K05754]
  WHAMM (104155004): WASP homolog-associated protein with actin, membranes and microtubules [K20479]
  104167339: cAMP-dependent protein kinase catalytic subunit beta isoform X1 [K04345; EC 2.7.11.11]
  ARHGEF18 (104160956): rho guanine nucleotide exchange factor 18 [K21066]
  ROCK1 (104155215): rho-associated protein kinase 1 [K04514; EC 2.7.11.39]
  ROCK2 (104164488): LOW QUALITY PROTEIN: rho-associated protein kinase 2 [K17388; EC 2.7.11.39]
  104165863: myosin regulatory light chain 2A, cardiac muscle isoform [K10351]
  STK11 (104155913): serine/threonine-protein kinase STK11 [K07298; EC 2.7.11.1]
  PRKAA1 (104161253): 5'-AMP-activated protein kinase catalytic subunit alpha-1 [K07198; EC 2.7.11.31]
  PRKAA2 (104162070): 5'-AMP-activated protein kinase catalytic subunit alpha-2 [K07198; EC 2.7.11.31]
  PRKAB2 (104168985): 5'-AMP-activated protein kinase subunit beta-2 isoform X1 [K07199]
  PRKAB1 (104156998): LOW QUALITY PROTEIN: 5'-AMP-activated protein kinase subunit beta-1 [K07199]
  PRKAG2 (104167286): 5'-AMP-activated protein kinase subunit gamma-2 [K07200]
  MYH11 (104159682): LOW QUALITY PROTEIN: myosin-11 [K10352]
  MYH9 (104167842): myosin-9 [K10352]
  104155352: myosin-10 [K10352]
  104161333: LOW QUALITY PROTEIN: myosin regulatory light polypeptide 9-like [K12755]
  104156804: myosin regulatory light chain 2, smooth muscle minor isoform-like isoform X1 [K12757]
  104169371: myosin regulatory light chain 2, smooth muscle minor isoform isoform X1 [K12757]
  IGSF5 (104165182): immunoglobulin superfamily member 5 [K06786]
  104166257: alpha-actinin-1 isoform X1 [K05699]
  MICALL2 (104165156): MICAL-like protein 2 [K21068]
  104167328: ras-related protein Rab-8A isoform X1 [K07901]
  RAB8B (104159268): ras-related protein Rab-8B [K07902]
  104155623: rap guanine nucleotide exchange factor 6-like [K08020]
  RAP1A (104159090): LOW QUALITY PROTEIN: ras-related protein Rap-1A [K04353]
  ITGB1 (104159458): integrin beta-1 [K05719]
  AFDN (104163023): afadin isoform X1 [K05702]
  RAPGEF2 (104168325): rap guanine nucleotide exchange factor 2 [K08018]
  RAP2C (104169353): ras-related protein Rap-2c [K07839]
  MARVELD2 (104156273): MARVEL domain-containing protein 2 [K17291]
  104161386: tubulin alpha-8 chain [K07374]
  104157665: tubulin alpha-1 chain-like [K07374]
  104169535: tubulin alpha-1B chain [K07374]
  104157911: tubulin alpha-4 chain [K07374]
  104158429: tubulin alpha-5 chain [K07374]
  104156303: tubulin alpha-3 chain [K07374]

Name of this pathway: Tight junction - Cariama cristata (Red-legged seriema)
KEGG pathway ccri04530
Class: Cellular Processes > Cellular community - eukaryotes
